L-arginine biosynthesis in Loxodonta africana

Class: Amino-acid biosynthesis. Proteins placed by automatic annotation (unreviewed entries).

Sub-pathway: L-arginine from L-ornithine and carbamoyl phosphate
Step 2 of 3: argininosuccinate synthase (EC 6.3.4.5). Genes: ASS1 (G3SMU8)
  L-citrulline + L-aspartate + ATP = 2-(N(omega)-L-arginino)succinate + AMP + diphosphate + H(+) [RHEA:10932]
Step 3 of 3: argininosuccinate lyase (EC 4.3.2.1). Genes: ENSLAFG00000014828.4 (G3TDY0)
  2-(N(omega)-L-arginino)succinate = fumarate + L-arginine [RHEA:24020]
